Vitamins and Cofactor Biosynthesis in Streptomyces phaeochromogenes NRRL B 1248
Subsystem of EMBL GEMs Streptomyces phaeochromogenes NRRL B 1248, a genome-scale metabolic model of Streptomyces phaeochromogenes NRRL B 1248. It holds 12 reactions and 11 genes.
The model file names no subsystems; reactions are grouped by the subsystem or pathway that their identifiers have in BiGG, VMH, KEGG or MetaCyc, so a group may be only a fragment of its pathway.

1. Acyl Carrier Protein Synthase, EC 3.6.1.-
   CoA + H2O → 2 H+ + Pantetheine 4'-phosphate + Adenosine 3',5'-bisphosphate  (cytosol)
   Genes: OG437_RS22810 [WP_055617060_1]

2. Futalosine synthase
   Chorismate + H+ + IMP + Phosphoenolpyruvate → CO2 + 2 Phosphate + Pyruvate + Futalosine  (cytosol)
   Genes: OG437_RS21570 [WP_055616587_1]

3. Futalosine hydrolase, EC 3.2.2.26
   H2O + Futalosine → Hypoxanthine + De-hypoxanthine futalosine  (cytosol)

4. Dehypoxanthinylfutalosine cyclase
   2 S-Adenosyl-L-methionine + 2 Flavodoxin reduced + De-hypoxanthine futalosine → 2 5'-Deoxyadenosine + 2 Flavodoxin semi oxidized + 2 L-Methionine + Cyclic de-hypoxanthine futalosine  (cytosol)
   Genes: WP_055610907.1 or mqnE [WP_055616805_1]

5. 1,4-dihydroxy-6-naphthoate synthase
   Cyclic de-hypoxanthine futalosine → 1,4-Dihydroxy-2-naphthoate + D-Glyceraldehyde  (cytosol)
   Genes: WP_055610292.1

6. Hydroxymethylpyrimidine kinase (CTP)
   4-Amino-5-hydroxymethyl-2-methylpyrimidine + CTP → 4-Amino-2-methyl-5-phosphomethylpyrimidine + CDP + H+  (cytosol)
   Genes: WP_055614019.1

7. Hydroxymethylpyrimidine kinase (UTP)
   4-Amino-5-hydroxymethyl-2-methylpyrimidine + UTP → 4-Amino-2-methyl-5-phosphomethylpyrimidine + H+ + UDP  (cytosol)
   Genes: WP_055614019.1

8. Hydroxymethylpyrimidine kinase (GTP)
   4-Amino-5-hydroxymethyl-2-methylpyrimidine + GTP → 4-Amino-2-methyl-5-phosphomethylpyrimidine + GDP + H+  (cytosol)
   Genes: WP_055614019.1

9. 2C-methyl-D-erythritol 2,4 cyclodiphosphate dehydratase
   2-C-methyl-D-erythritol 2,4-cyclodiphosphate + H+ + Ferredoxin (reduced form 4:2) → 1-hydroxy-2-methyl-2-(E)-butenyl 4-diphosphate + H2O + Ferredoxin (oxidized form 4:2)  (cytosol)
   Genes: ispG [WP_055616154_1]

10. Phosphopantothenate-cysteine ligase, EC 6.3.2.5
   D-4'-Phosphopantothenate + CTP + L-Cysteine → N-((R)-4-Phosphopantothenoyl)-L-cysteine + CDP + H+ + Phosphate  (cytosol)
   Genes: WP_055613854.1 or WP_079053231.1

11. Protoporphyrinogen oxidase (anaerobic, menaquinone)
   3 Menaquinone 8 + Protoporphyrinogen IX → 3 Menaquinol 8 + Protoporphyrin  (cytosol)
   Genes: WP_055614266.1

12. Protoporphyrinogen oxidase (anaerobic, FAD)
   3 FAD + Protoporphyrinogen IX → 3 FADH2 + Protoporphyrin  (cytosol)
   Genes: WP_055617516.1

Genes: OG437_RS22810, WP_055610292.1, WP_055610907.1, mqnE, OG437_RS21570, WP_055614019.1, ispG, WP_055613854.1, WP_079053231.1, WP_055614266.1, WP_055617516.1